Organism: Ascaris suum. Proteins placed by automatic annotation (unreviewed entries).

Sub-pathway: hypotaurine from L-cysteine
Step 1 of 2: cysteine dioxygenase (EC 1.13.11.20). Genes: F1LEU1
  L-cysteine + O2 = 3-sulfino-L-alanine + H(+) [RHEA:20441]

Pathway: taurine biosynthesis (organosulfur biosynthesis) in Ascaris suum.
